CTP biosynthesis via de novo pathway in Halotalea alkalilenta

Class: Pyrimidine metabolism. Proteins placed by automatic annotation (unreviewed entries).

Sub-pathway: UDP from UMP (UMPK route)
Step 1 of 1: UMP kinase (EC 2.7.4.22). Genes: pyrH (A5892_05205, A0A172YCU2)
  UMP + ATP = UDP + ADP [RHEA:24400]

Sub-pathway: CTP from UDP
Step 2 of 2: CTP synthase (glutamine hydrolyzing) (EC 6.3.4.2). Genes: A5892_00590 (A0A172YA84), A5892_16465 (A0A172YIA2)
  UTP + L-glutamine + ATP + H2O = CTP + L-glutamate + ADP + phosphate + 2 H(+) [RHEA:26426]
Step 2 of 2: CTP synthase (glutamine hydrolyzing) (EC 6.3.4.2). Genes: pyrG (A5892_06435, A0A172YDU9)
  UTP + L-glutamine + ATP + H2O = CTP + L-glutamate + ADP + phosphate + 2 H(+) [RHEA:26426]
  L-glutamine + H2O = L-glutamate + NH4(+) [RHEA:15889]
  UTP + NH4(+) + ATP = CTP + ADP + phosphate + 2 H(+) [RHEA:16597]
